Secondary metabolism > terpenoids > carotenoid biosynthesis > xanthophylls > violaxanthin de-epoxidase (VDE)
Carica papaya, MapMan bin assignment (PLAZA 5.0)

Identifier: 9.1.6.2.2
Parent bin: Secondary metabolism > terpenoids > carotenoid biosynthesis > xanthophylls

Genes assigned to this bin (1):
- Cpa.g.sc51.78
